One subsystem of EMBL GEMs Salegentibacter echinorum DSM 24579, a genome-scale metabolic model of Salegentibacter echinorum DSM 24579: 23 reactions and 34 genes.
The model file names no subsystems; reactions are grouped by the subsystem or pathway that their identifiers have in BiGG, VMH, KEGG or MetaCyc, so a group may be only a fragment of its pathway.

- Ethanol + NADP+ <=> Acetaldehyde + H+ + NADPH in the cytosol. Alcohol dehydrogenase (ethanol, NADP) (EC 1.1.1.1, 1.1.1.184, 1.1.1.2), encoded by WP_072876274.1 or WP_072876735.1.
- D-Glycerate 2-phosphate <=> H2O + Phosphoenolpyruvate in the cytosol. Enolase (EC 4.2.1.11), encoded by WP_072881721.1.
- ADP + H+ + Phosphoenolpyruvate => ATP + Pyruvate in the cytosol. Pyruvate kinase (EC 2.7.1.40), encoded by WP_072880094.1 or WP_072880101.1.
- CoA + NAD+ + Pyruvate => Acetyl-CoA + CO2 + NADH in the cytosol. Pyruvate dehydrogenase (EC 2.3.1.12), encoded by (WP_072877853.1 and WP_072881578.1 and WP_072881579.1) or (WP_072881578.1 and WP_072881579.1 and WP_072881581.1) or (WP_072877853.1 and WP_072878752.1 and WP_072878753.1 and WP_072881518.1).
- D-Glucose 1-phosphate + H2O => D-Glucose + Phosphate in the periplasm. Glucose-1-phosphatase (EC 3.1.3.10), encoded by WP_072876900.1.
- NAD+ + Dihydrolipolprotein => H+ + NADH + Lipoylprotein in the cytosol. Glycine-cleavage complex (EC 1.8.1.4), encoded by WP_072877853.1.
- GTP + Oxaloacetate => CO2 + GDP + Phosphoenolpyruvate in the cytosol. PEPCK re (EC 4.1.1.32), encoded by WP_072877722.1.
- D-Glycerate 2-phosphate <=> 3-Phospho-D-glycerate in the cytosol. Phosphoglycerate mutase (EC 5.4.2.12), encoded by WP_072875564.1 or WP_072881454.1.
- 3-Phospho-D-glycerate + ATP <=> 3-Phospho-D-glyceroyl phosphate + ADP in the cytosol. Phosphoglycerate kinase (EC 2.7.2.3), encoded by WP_072877165.1.
- Glyceraldehyde 3-phosphate + NAD+ + Phosphate <=> 3-Phospho-D-glyceroyl phosphate + H+ + NADH in the cytosol. Glyceraldehyde-3-phosphate dehydrogenase (EC 1.2.1.59), encoded by WP_072875583.1 or WP_072875798.1 or WP_072875893.1 or WP_072877872.1.
- 3-Phospho-D-glyceroyl phosphate + H+ + NADPH => Glyceraldehyde 3-phosphate + NADP+ + Phosphate in the cytosol. Glyceraldehyde-3-phosphate dehydrogenase (NAD(P)+) (phosphorylating) (EC 1.2.1.59), encoded by WP_072875893.1.
- D-Fructose 1,6-bisphosphate <=> Dihydroxyacetone phosphate + Glyceraldehyde 3-phosphate in the cytosol. Fructose-bisphosphate aldolase (EC 4.1.2.13), encoded by WP_072875581.1 or WP_072878736.1.
- Dihydroxyacetone phosphate <=> Glyceraldehyde 3-phosphate in the cytosol. Triose-phosphate isomerase (EC 5.3.1.1), encoded by WP_072877165.1 or WP_072881425.1.
- D-Fructose 1,6-bisphosphate + H2O => D-Fructose 6-phosphate + Phosphate in the cytosol. Fructose-bisphosphatase (EC 3.1.3.11), encoded by WP_072878492.1.
- ATP + D-Fructose 6-phosphate => ADP + D-Fructose 1,6-bisphosphate + H+ in the cytosol. Phosphofructokinase (EC 2.7.1.11), encoded by WP_072880387.1.
- D-Glucose 6-phosphate <=> D-Fructose 6-phosphate in the cytosol. Glucose-6-phosphate isomerase (EC 5.3.1.9), encoded by WP_072877262.1.
- D-Glucose 6-phosphate + H2O => D-Glucose + Phosphate in the cytosol. Glucose-6-phosphate phosphatase (EC 3.1.3.9), encoded by WP_072876134.1.
- ATP + D-Glucose => ADP + D-Glucose 6-phosphate + H+ in the cytosol. Hexokinase (D-glucose:ATP) (EC 2.7.1.2), encoded by WP_072877057.1 or WP_072878340.1.
- Glycogen => Branching glycogen in the cytosol. 1,4-alpha-glucan branching enzyme (glycogen -> bglycogen) (EC 2.4.1.18), encoded by WP_072876902.1.
- Branching glycogen + Phosphate => D-Glucose 1-phosphate in the cytosol. Glycogen phosphorylase (EC 2.4.1.1), no gene assigned.
- ATP + D-Glucose 1-phosphate + H+ => ADPglucose + Diphosphate in the cytosol. Glucose-1-phosphate adenylyltransferase (EC 2.7.7.27), encoded by WP_072876900.1.
- ADPglucose => ADP + Glycogen + H+ in the cytosol. Glycogen synthase (ADPGlc) (EC 2.4.1.21), encoded by WP_072876898.1 or WP_072878531.1 or WP_072880367.1.
- Glycogen + Phosphate => D-Glucose 1-phosphate in the cytosol. Glycogen phosphorylase, encoded by WP_072876902.1.

Genes: WP_072876274.1, WP_072876735.1, WP_072881721.1, WP_072875581.1, WP_072878736.1, WP_072878492.1, WP_072876900.1, WP_072876134.1, WP_072875583.1, WP_072875798.1, WP_072875893.1, WP_072877872.1, WP_072877853.1, WP_072876902.1, WP_072876898.1, WP_072878531.1, WP_072880367.1, WP_072877057.1, WP_072878340.1, WP_072881578.1, WP_072881579.1, WP_072881581.1, WP_072878752.1, WP_072878753.1, WP_072881518.1, WP_072877722.1, WP_072880387.1, WP_072877262.1, WP_072877165.1, WP_072875564.1, WP_072881454.1, WP_072880094.1, WP_072880101.1, WP_072881425.1

Subsystem: Glycolysis / Gluconeogenesis